D-tagatose 6-phosphate degradation in Alkalibacterium subtropicum

Class: Carbohydrate metabolism. Proteins placed by automatic annotation (unreviewed entries).

Sub-pathway: D-glyceraldehyde 3-phosphate and glycerone phosphate from D-tagatose 6-phosphate
Step 1 of 2: tagatose-6-phosphate kinase (EC 2.7.1.144). Genes: SAMN04488102_10762 (A0A1I1JBE4)
  D-tagatofuranose 6-phosphate + ATP = D-tagatofuranose 1,6-bisphosphate + ADP + H(+) [RHEA:12420]
